Organism: Marinithermus hydrothermalis DSM 14884, genome GCF_000195335.1 (Deinococcota); 2 of 37 orthologous groups of one pathway present.

- MltE, Lytic murein transglycosylase or regulatory protein (may contain LysM/invasin domain), includes type III secretion system proteins IagB/IpgF/YsaH (COG0741): MARKY_RS02935 (WP_013703378.1, 550 aa)
- YopM, Type III secretion system effector YopM, contains leucine-rich repeats (COG4886): MARKY_RS03885 (WP_013703567.1, 462 aa), MARKY_RS09935 (WP_013704752.1, 306 aa)
Not found in this genome: FlgN (COG3418), LcrH (COG6021), LcrQ (COG6030), SctA (COG6009), SctB (COG6010), SctD (COG6011), SctE (COG5613), SctF (COG6012), SctG (COG3126), SctI (COG6013), SctJ (COG4669), SctK (COG6014), SctL (COG1317), SctN (COG1157), SctO (COG6015), SctP (COG6016), SctQ (COG1886), SctR (COG4790), SctS (COG4794), SctT (COG4791), SctU (COG4792), SctV (COG4789), SctW (COG6017), SycN (COG6023), TyeA (COG6024), YlqH (COG2257), YopE (COG6025), YopH (COG5599), YopP (COG6026), YopR (COG6028), YopT (COG6029), YscB (COG6020), YscE (COG6019), YscG (COG6018), YscX (COG6022)

Pathway or system: Type III secretion system.
